Organism: Mus musculus (translated from human by orthology)

Regulation collected from pathway and interaction resources:
Kdm2b (Lysine-specific demethylase 2B) activates [this gene product] [SPIKE; PMID 18838535]
Signalling regulators without a cited paper, each inhibits [this gene product]: Tnfsf10 [Wang]
Binding partners, no direction known: Lbp [InnateDB, IntAct, Lit-BM-17; PMID 21988832]; Prdx1 [HINT, HPRD, Lit-BM-17, SPIKE; PMID 33961781, 9388242, 21988832, 16189514]; [this gene product] [HINT, HPRD, Lit-BM-17; PMID 21916849, 21994946, 25793542, 27642162, 37289586, 9388242]; Tbxa2r [Lit-BM-17, SPIKE; PMID 17644091]

Target: Prdx4
Identifier: O08807
Protein name: Peroxiredoxin-4